Lipoprotein biosynthesis (signal peptide cleavage) in Xenorhabdus miraniensis

Class: Protein modification. Proteins placed by automatic annotation (unreviewed entries).

Other members. Genes: lspA (Xmir_03100, A0A2D0JN15)
